Organism: Haematobacter massiliensis. Proteins placed by automatic annotation (unreviewed entries).

Sub-pathway: phosphatidylethanolamine from CDP-diacylglycerol
Step 2 of 2: phosphatidylserine decarboxylase (EC 4.1.1.65). Genes: psd (CN97_18535, A0A086Y386)
  a 1,2-diacyl-sn-glycero-3-phospho-L-serine + H(+) = a 1,2-diacyl-sn-glycero-3-phosphoethanolamine + CO2 [RHEA:20828]

Pathway: phosphatidylethanolamine biosynthesis (phospholipid metabolism) in Haematobacter massiliensis.
